# Integrated stress response (ISR) signaling pathway - Laribacter hongkongensis
KEGG pathway lhk04156
Organism: Laribacter hongkongensis (Prokaryotes > Bacteria > Betaproteobacteria > Laribacter)
Genes are placed on KEGG's reference pathway by orthology. The organism may not use every step.
Only part of this genome's gene assignments is listed here.
Class: Cellular Processes > Cell growth and death

[Genes]
- dnaK (LHK_02739): molecular chaperone DnaK [K04043]
- groEL1-1 (LHK_00660): GroEL1 [K04077; EC 5.6.1.7]
- groEL1-2 (LHK_01877): GroEL1 [K04077; EC 5.6.1.7]
- hptG (LHK_00483): molecular chaperone HtpG [K04079]
- trnM-2 (LHK_t62): tRNA Met [K14230]
- trnM-3 (LHK_t63): tRNA Met [K14230]
- trnM-1 (LHK_t7): tRNA Met [K14230]
